Organism: Spirodela polyrhiza
Source: MapMan bin assignment (PLAZA 5.0)

Genes assigned to this bin (4):
Spipo1G0078100, Spipo1G0078000, Spipo1G0078200, Spipo1G0077700

MapMan bin: Cell wall organisation > lignin > monolignol biosynthesis > caffeic acid O-methyltransferase (COMT)
Identifier: 21.6.1.7
Parent bin: Cell wall organisation > lignin > monolignol biosynthesis
